Lipid metabolism > lipid trafficking > endoplasmic reticulum-plastid lipid transfer > TGD lipid importer complex
Pisum sativum, MapMan bin assignment (PLAZA 5.0)

Identifier: 5.8.2.2
Parent bin: Lipid metabolism > lipid trafficking > endoplasmic reticulum-plastid lipid transfer
Child terms with annotated genes: Lipid metabolism > lipid trafficking > endoplasmic reticulum-plastid lipid transfer > TGD lipid importer complex > permease component TGD1 (1); Lipid metabolism > lipid trafficking > endoplasmic reticulum-plastid lipid transfer > TGD lipid importer complex > substrate binding component TGD2 (2); Lipid metabolism > lipid trafficking > endoplasmic reticulum-plastid lipid transfer > TGD lipid importer complex > ATPase component TGD3 (1)

Lipid metabolism > lipid trafficking > endoplasmic reticulum-plastid lipid transfer > TGD lipid importer complex > permease component TGD1 (1):
Psat5g221840

Lipid metabolism > lipid trafficking > endoplasmic reticulum-plastid lipid transfer > TGD lipid importer complex > substrate binding component TGD2 (2):
Psat2g021160, Psat5g187680

Lipid metabolism > lipid trafficking > endoplasmic reticulum-plastid lipid transfer > TGD lipid importer complex > ATPase component TGD3 (1):
Psat3g104760
